Pathway: Protein export - Actinomyces weissii
KEGG pathway awe03060
Organism: Actinomyces weissii (Prokaryotes > Bacteria > Actinomycetota > Actinomyces)
The steps and any description are KEGG's general ones. This genome's genes are matched to them by orthology.
Class: Genetic Information Processing > Folding, sorting and degradation

[Genes]
  secY (JG540_02485): preprotein translocase subunit SecY [K03076]
  secE (JG540_02095): preprotein translocase subunit SecE [K03073]
  secG (JG540_05450): preprotein translocase subunit SecG [K03075]
  secD (JG540_04900): protein translocase subunit SecD [K03072]
  secF (JG540_04905): protein translocase subunit SecF [K03074]
  JG540_04895: preprotein translocase subunit YajC [K03210]
  yidC (JG540_10185): membrane protein insertase YidC [K03217]
  secA (JG540_07930): preprotein translocase subunit SecA [K03070; EC 7.4.2.8]
  ffh (JG540_06955): signal recognition particle protein [K03106; EC 3.6.5.4]
  ffs (JG540_09525): signal recognition particle sRNA small type [K01983]
  ftsY (JG540_06960): signal recognition particle-docking protein FtsY [K03110]
  tatA (JG540_05245): Sec-independent protein translocase subunit TatA [K03116]
  tatC (JG540_05250): twin-arginine translocase subunit TatC [K03118]
  lepB (JG540_06890): signal peptidase I [K03100; EC 3.4.21.89]
  lspA (JG540_04150): signal peptidase II [K03101; EC 3.4.23.36]
  JG540_02505: signal peptidase I [K13280; EC 3.4.21.89]
